# Protein translocation > chloroplast > inner envelope Sec2 post-import insertion system > component SecY2

Organism: Brachypodium distachyon
Source: MapMan bin assignment (PLAZA 5.0)

Genes assigned to this bin (1):
- LOC100829901 (preprotein translocase subunit SCY2, chloroplastic)

Identifier: 23.1.4.2
Parent bin: Protein translocation > chloroplast > inner envelope Sec2 post-import insertion system
